Organism: Nonlabens xylanidelens. Proteins placed by automatic annotation (unreviewed entries).

Member: 3-hydroxyacyl-CoA dehydrogenase (EC 1.1.1.35). Genes: LY01_01481 (A0A2S6INV7)
  a (3S)-3-hydroxyacyl-CoA + NAD(+) = a 3-oxoacyl-CoA + NADH + H(+) [RHEA:22432]

Pathway: fatty acid beta-oxidation (lipid metabolism) in Nonlabens xylanidelens.
